Oxidative phosphorylation in Paraburkholderia ribeironis

Class: Energy metabolism. Proteins placed by automatic annotation (unreviewed entries).

Member: cytochrome-c oxidase (EC 7.1.1.9). Genes: BN2475_50178 (A0A1N7RKX1), coxA (BN2475_100065, A0A1N7RPK9), coxN (BN2475_280111, A0A1N7S1K5)
  4 Fe(II)-[cytochrome c] + O2 + 8 H(+)(in) = 4 Fe(III)-[cytochrome c] + 2 H2O + 4 H(+)(out) [RHEA:11436]
